Glutamate metabolism in Pseudoclavibacter helvolus G8
Subsystem of EMBL GEMs Pseudoclavibacter helvolus G8, a genome-scale metabolic model of Pseudoclavibacter helvolus G8. It holds 5 reactions and 7 genes.
The model file names no subsystems; reactions are grouped by the subsystem or pathway that their identifiers have in BiGG, VMH, KEGG or MetaCyc, so a group may be only a fragment of its pathway.

1. Glutamine synthetase, EC 6.3.1.2
   ATP + L-Glutamate + Ammonium -> ADP + L-Glutamine + H+ + Phosphate  (cytosol)
   Genes: WP_068492563.1 or WP_068495364.1

2. Glutaminase, EC 6.3.5.5
   L-Glutamine + H2O -> L-Glutamate + Ammonium  (cytosol)
   Genes: WP_068477764.1

3. Glutamate dehydrogenase  NAD, EC 1.4.1.4
   L-Glutamate + H2O + NAD+ -> 2-Oxoglutarate + H+ + NADH + Ammonium  (cytosol)
   Genes: WP_068495252.1

4. Glutamate dehydrogenase (NADP), EC 1.4.1.4
   L-Glutamate + H2O + NADP+ <-> 2-Oxoglutarate + H+ + NADPH + Ammonium  (cytosol)
   Genes: WP_068482889.1

5. Glutamate synthase (NADPH), EC 1.4.1.13
   2-Oxoglutarate + L-Glutamine + H+ + NADPH -> 2 L-Glutamate + NADP+  (cytosol)
   Genes: WP_068492738.1 and WP_082775634.1